AGORA2 Prevotella oulorum ATCC 43324: Starch and sucrose metabolism
Organism: Prevotella oulorum ATCC 43324
11 reactions and 11 genes.
Reactions are grouped by the subsystem they have in other AGORA2 strains.

reaction | equation | compartment | EC | gene rule | PMID
AMALT1: Amylomaltase (maltotriose) | Maltose + maltotriose → D-glucose + Maltotetraose | cytoplasm | 2.4.1.25 | B5D19_RS03840 | -
MADGBG: beta-glucosidase (methyl-alpha-D-glucoside) | Water + alpha-Methyl-D-glucoside ⇌ D-glucose + methanol | cytoplasm | 3.2.1.21 | B5D19_RS02265 or B5D19_RS03335 or B5D19_RS07390 or B5D19_RS02295 | -
MBDGBG: beta-glucosidase | Water + beta-Methylglucoside ⇌ D-glucose + methanol | cytoplasm | 3.2.1.21 | B5D19_RS02265 or B5D19_RS07390 or B5D19_RS03335 or B5D19_RS02295 | -
AMALT2: Amylomaltase (maltotetraose) | Maltose + Maltotetraose → D-glucose + maltopentaose | cytoplasm | 2.4.1.25 | B5D19_RS03840 | -
AMALT3: Amylomaltase (maltopentaose) | Maltose + maltopentaose → D-glucose + Maltohexaose | cytoplasm | 2.4.1.25 | B5D19_RS03840 | -
AMALT4: Amylomaltase (maltohexaose) | Maltose + Maltohexaose → D-glucose + maltoheptaose | cytoplasm | 2.4.1.25 | B5D19_RS03840 | -
BGLA: 1,4-beta-D-Glucan glucohydrolase | cellobiose + Water → 2 D-glucose | cytoplasm | 3.2.1.21 | B5D19_RS03335 or B5D19_RS07390 or B5D19_RS02295 or B5D19_RS02265 | -
FFSD: beta-fructofuranosidase | Water + Sucrose 6-phosphate → D-Fructose + D-Glucose 6-phosphate | cytoplasm | 3.2.1.26 | B5D19_RS10945 | -
GLCP: glycogen phosphorylase | Glycogen + hydrogenphosphate → D-Glucose 1-phosphate | cytoplasm | - | B5D19_RS02710 | -
MALT: Alpha-Glucosidase | Water + Maltose → 2 D-glucose | cytoplasm | 3.2.1.20 | B5D19_RS01720 or B5D19_RS03250 or B5D19_RS12715 | -
MALTATr: maltose O-acetyltransferase | Acetyl-CoA + Maltose ⇌ Acetyl-maltose + Coenzyme A | cytoplasm | 2.3.1.79 | B5D19_RS03595 | -

Genes: B5D19_RS03840, B5D19_RS03335, B5D19_RS07390, B5D19_RS02295, B5D19_RS02265, B5D19_RS10945, B5D19_RS02710, B5D19_RS01720, B5D19_RS03250, B5D19_RS12715, B5D19_RS03595